Glycolate biosynthesis in Hyphomonas chukchiensis

Class: Organic acid metabolism. Proteins placed by automatic annotation (unreviewed entries).

Sub-pathway: glycolate from 2-phosphoglycolate
Step 1 of 1: phosphoglycolate phosphatase (EC 3.1.3.18). Genes: HY30_14965 (A0A062UL66)
  2-phosphoglycolate + H2O = glycolate + phosphate [RHEA:14369]
